MapMan bin: Chromatin organisation > nucleosome remodeling > other chromatin remodeling activities > Rad54-like group > chromatin remodeling factor (RAD54)
Species: Beta vulgaris
Database: MapMan bin assignment (PLAZA 5.0)
Identifier: 12.4.8.1.1
Parent bin: Chromatin organisation > nucleosome remodeling > other chromatin remodeling activities > Rad54-like group

Genes assigned to this bin (1):
- EL10Ac9g21836
